UDP-alpha-D-glucuronate biosynthesis in Microvirga brassicacearum

Class: Nucleotide-sugar biosynthesis. Proteins placed by automatic annotation (unreviewed entries).

Sub-pathway: UDP-alpha-D-glucuronate from UDP-alpha-D-glucose
Step 1 of 1: UDP-glucose 6-dehydrogenase (EC 1.1.1.22). Genes: FEZ63_19700 (A0A5N3P658), FEZ63_00115 (A0A5N3PIZ1), FEZ63_00345 (A0A5N3PJ55)
  UDP-alpha-D-glucose + 2 NAD(+) + H2O = UDP-alpha-D-glucuronate + 2 NADH + 3 H(+) [RHEA:23596]
